L-methionine biosynthesis via salvage pathway in Sphingomonas aurantiaca

Class: Amino-acid biosynthesis. Proteins placed by automatic annotation (unreviewed entries).

Sub-pathway: S-methyl-5-thio-alpha-D-ribose 1-phosphate from S-methyl-5'-thioadenosine (phosphorylase route)
Step 1 of 1: S-methyl-5'-thioadenosine phosphorylase (EC 2.4.2.28). Genes: mtnP (C8J26_1595, A0A2T5GPS6)
  S-methyl-5'-thioadenosine + phosphate = 5-(methylsulfanyl)-alpha-D-ribose 1-phosphate + adenine [RHEA:11852]
